MapMan bin: Multi-process regulation > phosphatidylinositol and inositol phosphate system > biosynthesis > inositol phosphate kinase activities > inositol polyphosphate kinase (ITPK)
Species: Citrus clementina
Database: MapMan bin assignment (PLAZA 5.0)
Identifier: 27.5.1.5.3
Parent bin: Multi-process regulation > phosphatidylinositol and inositol phosphate system > biosynthesis > inositol phosphate kinase activities

Genes assigned to this bin (5):
- LOC18048865 (inositol-tetrakisphosphate 1-kinase 1)
- LOC18041571 (inositol-tetrakisphosphate 1-kinase 3)
- LOC18034328 (inositol-tetrakisphosphate 1-kinase 3)
- LOC18048860 (inositol-tetrakisphosphate 1-kinase 1)
- LOC18049649 (inositol-tetrakisphosphate 1-kinase 1)
